L-proline biosynthesis I

Organism: Cucumis sativus
Source: CucumberCyc enzyme list, placed on PMN pathways by enzyme name (computationally predicted pathway/genome database)

Identifier: PROSYN-PWY
Pathway class: L-proline Biosynthesis
Linked pathways: L-glutamate -> L-glutamate Biosynthesis
Evidence in the reference record: experimental

Reaction steps:
1. L-glutamate + ATP => γ-L-glutamyl 5-phosphate + ADP (EC 2.7.2.11; GLUTKIN-RXN)
   enzyme: glutamate 5-kinase, encoded by Cucsa.136260, Cucsa.175750
2. γ-L-glutamyl 5-phosphate + NADPH + H+ => L-glutamate 5-semialdehyde + phosphate + NADP+ (EC 1.2.1.41; GLUTSEMIALDEHYDROG-RXN)
   enzyme: glutamate-5-semialdehyde dehydrogenase, encoded by Cucsa.136260, Cucsa.175750
3. L-glutamate 5-semialdehyde <=> H+ + H2O + (S)-1-pyrroline-5-carboxylate (SPONTPRO-RXN; spontaneous)
4. (S)-1-pyrroline-5-carboxylate + NAD(P)H + 2 H+ => L-proline + NAD(P)+ (EC 1.5.1.2; PYRROLINECARBREDUCT-RXN)
   enzyme: pyrroline-5-carboxylate reductase, encoded by Cucsa.018280

Genes (3): Cucsa.136260, Cucsa.175750, Cucsa.018280
